Riboflavin biosynthesis in Caulobacter vibrioides NA1000

Class: Cofactor biosynthesis. Proteins placed by automatic annotation (unreviewed entries).

Sub-pathway: 2-hydroxy-3-oxobutyl phosphate from D-ribulose 5-phosphate
Step 1 of 1: 3,4-dihydroxy-2-butanone-4-phosphate synthase (EC 4.1.99.12); GTP cyclohydrolase II (EC 3.5.4.25). Genes: ribA (CCNA_00931, A0A0H3C6U2)
  D-ribulose 5-phosphate = (2S)-2-hydroxy-3-oxobutyl phosphate + formate + H(+) [RHEA:18457]
  GTP + 4 H2O = 2,5-diamino-6-hydroxy-4-(5-phosphoribosylamino)-pyrimidine + formate + 2 phosphate + 3 H(+) [RHEA:23704]

Sub-pathway: 5-amino-6-(D-ribitylamino)uracil from GTP
Step 2 of 4: diaminohydroxyphosphoribosylaminopyrimidine deaminase (EC 3.5.4.26); 5-amino-6-(5-phosphoribosylamino)uracil reductase (EC 1.1.1.193). Genes: CCNA_00929 (A0A0H3C5Y7)
  2,5-diamino-6-hydroxy-4-(5-phosphoribosylamino)-pyrimidine + H2O + H(+) = 5-amino-6-(5-phospho-D-ribosylamino)uracil + NH4(+) [RHEA:21868]
  5-amino-6-(5-phospho-D-ribitylamino)uracil + NADP(+) = 5-amino-6-(5-phospho-D-ribosylamino)uracil + NADPH + H(+) [RHEA:17845]

Sub-pathway: riboflavin from 2-hydroxy-3-oxobutyl phosphate and 5-amino-6-(D-ribitylamino)uracil
Step 1 of 2: 6,7-dimethyl-8-ribityllumazine synthase (EC 2.5.1.78). Genes: ribH (CCNA_01421, A0A0H3C819), ribH (CCNA_00932, A0A0H3C863)
  (2S)-2-hydroxy-3-oxobutyl phosphate + 5-amino-6-(D-ribitylamino)uracil = 6,7-dimethyl-8-(1-D-ribityl)lumazine + phosphate + 2 H2O + H(+) [RHEA:26152]
